Organism: Pisum sativum
Source: MapMan bin assignment (PLAZA 5.0)

Genes assigned to this bin (1):
- Psat5g133600

MapMan bin: Coenzyme metabolism > biotin biosynthesis > biotin:protein ligase
Identifier: 7.6.4
Parent bin: Coenzyme metabolism > biotin biosynthesis
